Pathway: N-Glycan biosynthesis - Nicrophorus vespilloides (burying beetle)
KEGG pathway nvl00510
Organism: Nicrophorus vespilloides (burying beetle) (Eukaryotes > Animals > Insects > Coleoptera)
Genes are placed on KEGG's reference pathway by orthology. The organism may not use every step.
Class: Metabolism > Glycan biosynthesis and metabolism

N-glycans or asparagine-linked glycans are major constituents of glycoproteins in eukaryotes. N-glycans are covalently attached to asparagine with the consensus sequence of Asn-X-Ser/Thr by an N-glycosidic bond, GlcNAc b1- Asn. Biosynthesis of N-glycans begins on the cytoplasmic face of the ER membrane with the transferase reaction of UDP-GlcNAc and the lipid-like precursor P-Dol (dolichol phosphate) to generate GlcNAc a1- PP-Dol. After sequential addition of monosaccharides by ALG glycosyltransferases, the N-glycan precursor is attached by the OST (oligosaccharyltransferase) complex to the polypeptide chain that is being synthesized and translocated through the ER membrane. The protein-bound N-glycan precursor is subsequently trimmed, extended, and modified in the ER and Golgi by a complex series of reactions catalyzed by membrane-bound glycosidases and glycosyltransferases. N-glycans thus synthesized are classified into three types: high-mannose type, complex type, and hybrid type. Defects in N-glycan biosynthesis lead to a variety of human diseases known as congenital disorders of glycosylation.

N-glycan precursor biosynthesis (module M00055, complete in this genome):
(1) Dolichyl phosphate => N-Acetyl-D-glucosaminyldiphosphodolichol. UDP-N-acetyl-alpha-D-glucosamine + Dolichyl phosphate <=> UMP + N-Acetyl-D-glucosaminyldiphosphodolichol (R05969, EC 2.7.8.15). Catalysed by UDP-N-acetylglucosamine--dolichyl-phosphate N-acetylglucosaminephosphotransferase: Alg7 (108565976).
(2) N-Acetyl-D-glucosaminyldiphosphodolichol => N,N'-Chitobiosyldiphosphodolichol. UDP-N-acetyl-D-glucosamine + N-Acetyl-D-glucosaminyldiphosphodolichol <=> UDP + N,N'-Chitobiosyldiphosphodolichol (R05970, EC 2.4.1.141). Catalysed by beta-1,4-N-acetylglucosaminyltransferase: Alg13 (108567432); beta-1,4-N-acetylglucosaminyltransferase: Alg14 (108566048).
(3) N,N'-Chitobiosyldiphosphodolichol => (GlcNAc)2 (Man)1 (PP-Dol)1. GDP-D-mannose + N,N'-Chitobiosyldiphosphodolichol <=> GDP + G00003 (R05972, EC 2.4.1.142). Catalysed by beta-1,4-mannosyltransferase: Alg1 (108566490).
(4) (GlcNAc)2 (Man)1 (PP-Dol)1 => (GlcNAc)2 (Man)2 (PP-Dol)1. GDP-D-mannose + G00003 <=> GDP + G00004 (R05973, EC 2.4.1.132). Catalysed by alpha-1,3/alpha-1,6-mannosyltransferase: 108560004, 108560581.
(5) (GlcNAc)2 (Man)2 (PP-Dol)1 => (GlcNAc)2 (Man)3 (PP-Dol)1. GDP-D-mannose + G00004 <=> GDP + G00005 (R06238, EC 2.4.1.257). Catalysed by alpha-1,3/alpha-1,6-mannosyltransferase: 108560004, 108560581.
(6) (GlcNAc)2 (Man)3 (PP-Dol)1 => (GlcNAc)2 (Man)4 (PP-Dol)1. G00005 + GDP-D-mannose <=> G10526 + GDP (R06127, EC 2.4.1.131). Catalysed by alpha-1,2-mannosyltransferase: 108569916.
(7) (GlcNAc)2 (Man)4 (PP-Dol)1 => (GlcNAc)2 (Man)5 (PP-Dol)1. G10526 + GDP-D-mannose <=> G00006 + GDP (R06128, EC 2.4.1.131). Catalysed by alpha-1,2-mannosyltransferase: 108569916.
(8) (GlcNAc)2 (Man)5 (PP-Dol)1 => (GlcNAc)2 (Man)6 (PP-Dol)1. Dolichyl phosphate D-mannose + G00006 <=> Dolichyl phosphate + G10595 (R06258, EC 2.4.1.258). Catalysed by alpha-1,3-mannosyltransferase: Alg3 (108558978).
(9) (GlcNAc)2 (Man)6 (PP-Dol)1 => (GlcNAc)2 (Man)7 (PP-Dol)1. Dolichyl phosphate D-mannose + G10595 <=> Dolichyl phosphate + G10596 (R06259, EC 2.4.1.259). Catalysed by alpha-1,2-mannosyltransferase: 108556872.
(10) (GlcNAc)2 (Man)7 (PP-Dol)1 => (GlcNAc)2 (Man)8 (PP-Dol)1. Dolichyl phosphate D-mannose + G10596 <=> Dolichyl phosphate + G10597 (R06260, EC 2.4.1.260). Catalysed by alpha-1,6-mannosyltransferase: 108569886.
(11) (GlcNAc)2 (Man)8 (PP-Dol)1 => (GlcNAc)2 (Man)9 (PP-Dol)1. Dolichyl phosphate D-mannose + G10597 <=> Dolichyl phosphate + G00007 (R06261, EC 2.4.1.261). Catalysed by alpha-1,2-mannosyltransferase: 108556872.
(12) From the substrate of step 1: Dolichyl phosphate => Dolichyl beta-D-glucosyl phosphate. UDP-glucose + Dolichyl phosphate <=> UDP + Dolichyl beta-D-glucosyl phosphate (R01005, EC 2.4.1.117). Catalysed by dolichyl-phosphate beta-glucosyltransferase: wol (108565377).
(13) Dolichyl beta-D-glucosyl phosphate + (GlcNAc)2 (Man)9 (PP-Dol)1 => (Glc)1 (GlcNAc)2 (Man)9 (PP-Dol)1. Dolichyl D-glucosyl phosphate + G00007 <=> Dolichyl phosphate + G10598 (R06262, EC 2.4.1.267). Catalysed by alpha-1,3-glucosyltransferase: gny (108569629).
(14) (Glc)1 (GlcNAc)2 (Man)9 (PP-Dol)1 => (Glc)2 (GlcNAc)2 (Man)9 (PP-Dol)1. Dolichyl D-glucosyl phosphate + G10598 <=> Dolichyl phosphate + G10599 (R06263, EC 2.4.1.265). Catalysed by alpha-1,3-glucosyltransferase: xit (108560432).
(15) (Glc)2 (GlcNAc)2 (Man)9 (PP-Dol)1 => (Glc)3 (GlcNAc)2 (Man)9 (PP-Dol)1. Dolichyl D-glucosyl phosphate + G10599 <=> Dolichyl phosphate + G00008 (R06264, EC 2.4.1.256). Catalysed by alpha-1,2-glucosyltransferase: 108567728.

N-glycan precursor trimming (module M00073, complete in this genome):
(1) (Glc)3 (GlcNAc)2 (Man)9 (Asn)1 => (Glc)2 (GlcNAc)2 (Man)9 (Asn)1. H2O + G00009 <=> beta-D-Glucose + G00171 (R05979, EC 3.2.1.106). Catalysed by mannosyl-oligosaccharide glucosidase: 108567459.
(2) (Glc)2 (GlcNAc)2 (Man)9 (Asn)1 => (Glc)1 (GlcNAc)2 (Man)9 (Asn)1. H2O + G00171 <=> D-Glucose + G00010 (R05980, EC 3.2.1.207). Catalysed by mannosyl-oligosaccharide alpha-1,3-glucosidase: GCS2alpha (108556584).
(3) (Glc)1 (GlcNAc)2 (Man)9 (Asn)1 => (GlcNAc)2 (Man)9 (Asn)1. H2O + G00010 <=> D-Glucose + G00011 (R05981, EC 3.2.1.207). Catalysed by mannosyl-oligosaccharide alpha-1,3-glucosidase: GCS2alpha.
(4) (GlcNAc)2 (Man)9 (Asn)1 => (GlcNAc)2 (Man)8 (Asn)1. H2O + G00011 <=> D-Mannose + G10694 (R06722, EC 3.2.1.209). Catalysed by endoplasmic reticulum Man9GlcNAc2 1,2-alpha-mannosidase: alpha-Man-Ib (108565052).
(5) (GlcNAc)2 (Man)8 (Asn)1 => (GlcNAc)2 (Man)5 (Asn)1. G10694 + 3 H2O <=> G00012 + 3 D-Mannose (R12479, EC 3.2.1.113). Catalysed by mannosyl-oligosaccharide alpha-1,2-mannosidase: 108566967.

N-glycan biosynthesis, complex type (module M00075, partly present):
(1) (GlcNAc)3 (Man)5 (Asn)1 => (GlcNAc)3 (Man)3 (Asn)1. G00013 + 2 H2O <=> G00014 + 2 alpha-D-Mannose (R05984, EC 3.2.1.114). Catalysed by alpha-mannosidase II: 108562674.
(2) (GlcNAc)3 (Man)3 (Asn)1 => (GlcNAc)4 (Man)3 (Asn)1. UDP-N-acetyl-D-glucosamine + G00014 <=> UDP + G00015 (R05985, EC 2.4.1.143). Catalysed by alpha-1,6-mannosyl-glycoprotein beta-1,2-N-acetylglucosaminyltransferase: 108563072.
(3) (GlcNAc)4 (Man)3 (Asn)1 => (GlcNAc)5 (Man)3 (Asn)1. UDP-N-acetyl-D-glucosamine + G00015 <=> UDP + G00019 (R05986, EC 2.4.1.144). Catalysed by beta-1,4-mannosyl-glycoprotein beta-1,4-N-acetylglucosaminyltransferase: 108565977.
(4) From the product of step 2: (GlcNAc)4 (Man)3 (Asn)1 => (GlcNAc)5 (Man)3 (Asn)1. UDP-N-acetyl-D-glucosamine + G00015 <=> UDP + G00020 (R05987, EC 2.4.1.145). Catalysed by alpha-1,3-mannosylglycoprotein beta-1,4-N-acetylglucosaminyltransferase A/B: Mgat4a (108561500).
(5) (GlcNAc)5 (Man)3 (Asn)1 => (GlcNAc)6 (Man)3 (Asn)1. Reaction R05991. No gene is listed for this step.
(6) (GlcNAc)6 (Man)3 (Asn)1 => (GlcNAc)7 (Man)3 (Asn)1. Reaction R05992. No gene is listed for this step.
(7) From the product of step 2: (GlcNAc)4 (Man)3 (Asn)1 => Core fucose. GDP-L-fucose + G00015 <=> GDP + Core fucose (R05988, EC 2.4.1.68). Catalysed by glycoprotein 6-alpha-L-fucosyltransferase: FucT6 (108562120).
(8) Core fucose => (Gal)2 (GlcNAc)4 (LFuc)1 (Man)3 (Asn)1. Reaction R05989. No gene is listed for this step.
(9) (Gal)2 (GlcNAc)4 (LFuc)1 (Man)3 (Asn)1 => DS 3. Reaction R05990. No gene is listed for this step.

Further reactions:
- (Glc)3 (GlcNAc)2 (Man)9 (PP-Dol)1 + Protein asparagine => Dolichyl diphosphate + (Glc)3 (GlcNAc)2 (Man)9 (Asn)1. Protein asparagine + G00008 <=> Dolichyl diphosphate + G00009 (R05976, EC 2.4.99.18). Catalysed by dolichyl-diphosphooligosaccharide---protein glycosyltransferase subunit 4: 108561214; dolichyl-diphosphooligosaccharide---protein glycosyltransferase: Stt3B (108561124), Stt3A (108569852); dolichyl-diphosphooligosaccharide---protein glycosyltransferase subunit 1 (ribophorin I): 108557671, 108557762; dolichyl-diphosphooligosaccharide---protein glycosyltransferase subunit 2 (ribophorin II): 108561085, 108561783; dolichyl-diphosphooligosaccharide---protein glycosyltransferase subunit DAD1/OST2: Dad1 (108557289); dolichyl-diphosphooligosaccharide---protein glycosyltransferase subunit DDOST/WBP1: Ost48 (108561156); dolichyl-diphosphooligosaccharide---protein glycosyltransferase subunit MAGT1/TUSC3: Ostgamma (108557700); oligosaccharyltransferase complex subunit OSTC: 108568217; transmembrane protein 258: kud (108565510); dolichyl-diphosphooligosaccharide--protein glycosyltransferase subunit KCP2: 108562440.
- Dolichol => Dolichyl phosphate. CTP + Dolichol <=> CDP + Dolichyl phosphate (R01018, EC 2.7.1.108). Catalysed by dolichol kinase: 108569721.
- GDP-mannose + Dolichyl phosphate => Dolichyl phosphate D-mannose. GDP-mannose + Dolichyl phosphate <=> GDP + Dolichyl phosphate D-mannose (R01009, EC 2.4.1.83). Catalysed by dolichol-phosphate mannosyltransferase: Dpm1 (108562681); dolichol-phosphate mannosyltransferase subunit 3: Dpm3 (108566548).
- (GlcNAc)2 (Man)5 (Asn)1 => (GlcNAc)3 (Man)5 (Asn)1. UDP-N-acetyl-D-glucosamine + G00012 <=> UDP + G00013 (R05983, EC 2.4.1.101). Catalysed by alpha-1,3-mannosyl-glycoprotein beta-1,2-N-acetylglucosaminyltransferase: 108556813.
- Dolichyl diphosphate => Dolichyl phosphate. Dolichyl diphosphate + H2O <=> Dolichyl phosphate + Orthophosphate (R01004, EC 3.6.1.43). Catalysed by dolichyldiphosphatase: 108563681.
- Polyprenol => Dolichol. Dolichol + NADP+ <=> Polyprenol + NADPH + H+ (R12299, EC 1.3.1.94). Catalysed by 3-oxo-5-alpha-steroid 4-dehydrogenase 3 / polyprenol reductase: 108560909.
- ditrans,polycis-Polyprenal => Dolichal. Dolichal + NADP+ <=> ditrans,polycis-Polyprenal + NADPH + H+ (R13444, EC 1.3.1.94). Catalysed by 3-oxo-5-alpha-steroid 4-dehydrogenase 3 / polyprenol reductase: 108560909.

Interactions and regulation (reference wiring, genes placed by orthology):
- alpha-Man-Ib is linked to 108566967 [MAN1A_C] (relation type not given).
- 108566967 [MAN1A_C] is linked to 108556813 [MGAT1] (relation type not given).

Modules complete in this genome:
- N-glycan precursor biosynthesis (M00055)
- N-glycosylation by oligosaccharyltransferase (M00072)
- N-glycan precursor trimming (M00073)
